Protein lipoylation via endogenous pathway in Samsonia erythrinae

Class: Protein modification. Proteins placed by automatic annotation (unreviewed entries).

Sub-pathway: protein N(6)-(lipoyl)lysine from octanoyl-[acyl-carrier-protein]
Step 1 of 2: lipoyl(octanoyl) transferase (EC 2.3.1.181). Genes: lipB (EDC54_101359, A0A4V2VTU6)
  octanoyl-[ACP] + L-lysyl-[protein] = N(6)-octanoyl-L-lysyl-[protein] + holo-[ACP] + H(+) [RHEA:17665]
Step 2 of 2: lipoyl synthase (EC 2.8.1.8). Genes: lipA (EDC54_101358, A0A4R3VU49)
  [[Fe-S] cluster scaffold protein carrying a second [4Fe-4S](2+) cluster] + N(6)-octanoyl-L-lysyl-[protein] + 2 oxidized [2Fe-2S]-[ferredoxin] + 2 S-adenosyl-L-methionine + 4 H(+) = [[Fe-S] cluster scaffold protein] + N(6)-[(R)-dihydrolipoyl]-L-lysyl-[protein] + 4 Fe(3+) + 2 hydrogen sulfide + 2 5'-deoxyadenosine + 2 L-methionine + 2 reduced [2Fe-2S]-[ferredoxin] [RHEA:16585]
